EMBL GEMs Corynebacterium humireducens NBRC 106098 DSM 45392: genome-scale metabolic model of Corynebacterium humireducens NBRC 106098 DSM 45392
Built automatically with CarveMe from the RefSeq genome (Machado et al. 2018, PMID 30192979).

The model has 1194 reactions, 871 metabolites and 599 genes. Metabolites by compartment: cytosol 651, extracellular space 116, periplasm 104.
The model file names no subsystems; reactions are grouped by the subsystem or pathway that their identifiers have in BiGG, VMH, KEGG or MetaCyc, so a group may be only a fragment of its pathway.

Subsystems (reactions, genes):
- Exchange and demand reactions: 115, 0
- Cofactor and Prosthetic Group Biosynthesis: 108, 95
- Transport, Inner Membrane: 85, 33
- Cell Envelope Biosynthesis: 68, 29
- Nucleotide Salvage Pathway: 67, 37
- Alternate Carbon Metabolism: 65, 48
- Transport: 62, 60
- Glycerophospholipid metabolism: 61, 10
- Transport, extracellular: 39, 21
- Membrane Lipid Metabolism: 39, 9
- Transport, Outer Membrane Porin: 31, 0
- Inorganic Ion Transport and Metabolism: 30, 13
- Arginine and proline metabolism: 26, 19
- Glycolysis / Gluconeogenesis: 22, 26
- Tyrosine, Tryptophan, and Phenylalanine Metabolism: 21, 20
- Purine and Pyrimidine Biosynthesis: 20, 21
- Valine, leucine, and isoleucine metabolism: 16, 13
- Histidine metabolism: 14, 15
- Folate Metabolism: 14, 10
- Citric Acid Cycle: 13, 14
- Methionine Metabolism: 13, 12
- Threonine and Lysine Metabolism: 12, 13
- Oxidative Phosphorylation: 11, 21
- Aromatic Compounds Degradation, B Ketoadipate pathway: 9, 10
- Cysteine Metabolism: 9, 11
- Reactions with no subsystem: 9, 8
- Transport, Outer Membrane: 8, 0
- Pyruvate metabolism: 8, 7
- Redox Metabolism: 8, 9
- Glycine and Serine Metabolism: 8, 9
- Pentose phosphate pathway: 8, 7
- Anaplerotic Reactions: 8, 8
- 4 hydroxyphenylacetate catabolism: 7, 4
- Alanine and Aspartate Metabolism: 7, 9
- Lysine metabolism: 6, 4
- Aromatic Compound degradation: 6, 3
- Fatty Acid Metabolism: 6, 1
- Sulfur metabolism: 5, 3
- Valine, leucine and isoleucine degradation: 5, 4
- NAD Metabolism: 5, 2
- PHAs Metabolism: 4, 1
- Methylglyoxal Metabolism: 4, 7
- Polyprenyl Metabolism: 4, 1
- Central Metabolism: 4, 7
- Galactose metabolism: 4, 1
- Nitrogen metabolism: 4, 3
- Aromatic Acid Breakdown: 3, 3
- Vitamins and Cofactor Biosynthesis: 3, 3
- Nucleotide Metabolism: 3, 2
- Murein Recycling: 3, 1
- TCA cycle: 3, 3
- Amino Acid Metabolism: 3, 4
- Carbohydrates and related molecules: 3, 1
- Purine metabolism: 3, 1
- Pyrimidine metabolism: 3, 2
- Fatty acid activation: 3, 4
- Murein Biosynthesis: 3, 4
- Fatty Acid Degradation: 2, 4
- Lipids: 2, 2
- Folate biosynthesis: 2, 1
- Riboflavin metabolism: 2, 2
- Energy Metabolism: 2, 3
- Glutamate metabolism: 2, 3
- Glyoxylate Metabolism: 2, 1
- Sugar Metabolism: 2, 2
- Biomass and maintenance functions: 2, 3
- Gluconeogenesis: 2, 1
- Respiration: 2, 1
- Cofactor Metabolism: 2, 2
- 2PG transport: 1, 0
- Benzoate degradation: 1, 1
- Urea cycle and metabolism of amino groups: 1, 1
- Tyrosine metabolism: 1, 0
- Aminosugars metabolism: 1, 1
- Propanoate metabolism: 1, 1
- Coenzymes and prosthetic groups: 1, 1
- IMP Biosynthesis: 1, 3
- Ubiquinone Biosynthesis: 1, 1
- UTP/CTP de novo Synthesis: 1, 1
- Glycine, serine and threonine metabolism: 1, 1
- One carbon pool by folate: 1, 0
- Glyoxylate and dicarboxylate metabolism: 1, 2
- Glycerolipid metabolism: 1, 2
- Butanoate metabolism: 1, 1
- Terpenoid backbone biosynthesis: 1, 0
- Glycine, serine, alanine, and threonine metabolism: 1, 1
- Channel-type facilitator: 1, 3
- Respiratory chain: 1, 1
- Fructose and mannose metabolism: 1, 1
- Inositol phosphate metabolism: 1, 1
- 1 2 Propanediol Catabolism: 1, 1
- Inositol Metabolism: 1, 1
- Amino acids and related molecules: 1, 0
- Nicotinate and nicotinamide metabolism: 1, 1
- Other: 1, 0
- Nitrite metabolism: 1, 1
- Photorespiration/Glyoxylate Degredation: 1, 0
- CoA Biosynthesis: 1, 1
- Vitamin B6 metabolism: 1, 1
- Pyridoxine Metabolism: 1, 1
- Nucleotides: 1, 2
- Glycogen and sucrose metabolism: 1, 0
- Oxidoreduction of electron transfer metabolites: 1, 1
- FUM transport: 1, 1
- Phosphate and sulfur: 1, 0
- Lipopolysaccharide biosynthesis: 1, 1
- Cofactor and Prosthetic Group Metabolism: 1, 3
- Tryptophan metabolism: 1, 1

Biomass reaction Biomass reaction: 0.000215957 10-Formyltetrahydrofolate + 0.497466 L-Alanine + 0.000215957 S-Adenosyl-L-methionine + 0.286451 L-Arginine + 0.233442 L-Asparagine + 0.233442 L-Aspartate + 52.4155 ATP + 0.00504062 Calcium + 0.00504062 Chloride + 0.000557809 Coenzyme A + 9.68419e-05 Co2+ + 0.129292 CTP + 0.000686609 Cu2+ + 0.0886878 L-Cysteine + 0.0253397 DATP + 0.0261638 DCTP + 0.0261638 DGTP + 0.0253397 DTTP + 0.000215957 Flavin adenine dinucleotide oxidized + 0.00650293 Fe2+ + 0.00756142 Fe3+ + 0.254849 L-Glutamine + 0.254849 L-Glutamate + 0.59329 Glycine + 0.208303 GTP + 47.0666 H2O + 0.0917461 L-Histidine + 0.281354 L-Isoleucine + 0.189029 Potassium + 0.436303 L-Leucine + 0.332324 L-Lysine + 0.148832 L-Methionine + 0.00840103 Magnesium + 0.000215957 5,10-Methylenetetrahydrofolate + 0.000669178 Mn2+ + 9.68419e-05 Menaquinol 8 + 0.00177318 Nicotinamide adenine dinucleotide + 0.000432883 Nicotinamide adenine dinucleotide phosphate + 0.179414 L-Phenylalanine + 0.214074 L-Proline + 0.000215957 Pyridoxal 5'-phosphate + 0.000215957 Riboflavin + 0.208977 L-Serine + 0.004201 Sulfate + 0.000215957 5,6,7,8-Tetrahydrofolate + 0.000215957 Thiamine diphosphate + 0.245675 L-Threonine + 0.0550478 L-Tryptophan + 0.133541 L-Tyrosine + 0.0968419 Undecaprenyl-diphospho-N-acetylmuramoyl-(N-acetylglucosamine)-L-ala-D-glu-meso-2,6-diaminopimeloyl-D-ala-D-ala + 0.139553 UTP + 0.409798 L-Valine + 0.000330231 Zinc => 52.2462 ADP + 52.2462 H+ + 52.242 Phosphate + 0.749462 Diphosphate